5-phospho-alpha-D-ribose 1-diphosphate biosynthesis in Georgenia thermotolerans

Class: Metabolic intermediate biosynthesis. Proteins placed by automatic annotation (unreviewed entries).

Sub-pathway: 5-phospho-alpha-D-ribose 1-diphosphate from D-ribose 5-phosphate (route I)
Step 1 of 1: ribose-phosphate diphosphokinase (EC 2.7.6.1). Genes: prs (GB883_06725, A0A7J5UR42)
  D-ribose 5-phosphate + ATP = 5-phospho-alpha-D-ribose 1-diphosphate + AMP + H(+) [RHEA:15609]
